# Gm44505
Organism: Mus musculus (translated from human by orthology)
Evidence: text mining, prediction, high-throughput screens or automatic expansion of pathway diagrams; not curated as such by hand
Identifier: E0CY81

Text-mined or predicted regulation:
1. Egf (Pro-epidermal growth factor) acts on Gm44505 [BEL-Large-Corpus; PMID 17081983]
2. E2f4 (Transcription factor E2F4) regulates transcription of Gm44505 [HTRIdb, PAZAR, DoRothEA confidence D; PMID 17531812]
3. Transcription factors without a cited paper, each regulates transcription of Gm44505: Cebpa, Ets1, Fos, Hnf4a, Mitf, Stat1, Znf263 [PAZAR, DoRothEA confidence D]; Ctcf [ARACNe-GTEx, PAZAR, DoRothEA confidence D]; Zbtb33 [ENCODE-proximal, HOCOMOCO, JASPAR, ReMap, DoRothEA confidence C]; Znf740 [JASPAR, ReMap, DoRothEA confidence C]